Organism: Flavobacterium hercynium. Proteins placed by automatic annotation (unreviewed entries).

Other members. Genes: B0A66_14625 (A0A226H436), B0A66_05160 (A0A226HLV2)

Pathway: UDP-alpha-D-xylose biosynthesis (nucleotide-sugar biosynthesis) in Flavobacterium hercynium.
